MapMan bin: Chromatin organisation > post-translational histone modification > histone lysine methylation > COMPASS histone trimethylation complex > component RBL
Species: Oryza sativa ssp. japonica
Database: MapMan bin assignment (PLAZA 5.0)
Identifier: 12.3.3.1.2
Parent bin: Chromatin organisation > post-translational histone modification > histone lysine methylation > COMPASS histone trimethylation complex

Genes assigned to this bin (1):
- LOC4332006 (protein RBL)
